Organism: Vitreoscilla filiformis. Proteins placed by automatic annotation (unreviewed entries).

Sub-pathway: isopentenyl diphosphate from 1-deoxy-D-xylulose 5-phosphate
Step 1 of 6: 1-deoxy-D-xylulose-5-phosphate reductoisomerase (EC 1.1.1.267). Genes: dxr (VITFI_CDS2291, A0A221KGK9)
  2-C-methyl-D-erythritol 4-phosphate + NADP(+) = 1-deoxy-D-xylulose 5-phosphate + NADPH + H(+) [RHEA:13717]
Step 2 of 6: 2-C-methyl-D-erythritol 4-phosphate cytidylyltransferase (EC 2.7.7.60). Genes: ispD (VITFI_CDS2099, A0A221KG97)
  2-C-methyl-D-erythritol 4-phosphate + CTP + H(+) = 4-CDP-2-C-methyl-D-erythritol + diphosphate [RHEA:13429]
Step 3 of 6: 4-(cytidine 5'-diphospho)-2-C-methyl-D-erythritol kinase (EC 2.7.1.148). Genes: ispE (VITFI_CDS2677, A0A221KHC1)
  4-CDP-2-C-methyl-D-erythritol + ATP = 4-CDP-2-C-methyl-D-erythritol 2-phosphate + ADP + H(+) [RHEA:18437]
Step 4 of 6: 2-C-methyl-D-erythritol 2,4-cyclodiphosphate synthase (EC 4.6.1.12). Genes: ispF (VITFI_CDS2100, A0A221KFS0)
  4-CDP-2-C-methyl-D-erythritol 2-phosphate = 2-C-methyl-D-erythritol 2,4-cyclic diphosphate + CMP [RHEA:23864]
Step 5 of 6: (E)-4-hydroxy-3-methylbut-2-enyl-diphosphate synthase (flavodoxin) (EC 1.17.7.3). Genes: ispG (VITFI_CDS2729, A0A221KHL5)
  (2E)-4-hydroxy-3-methylbut-2-enyl diphosphate + oxidized [flavodoxin] + H2O + 2 H(+) = 2-C-methyl-D-erythritol 2,4-cyclic diphosphate + reduced [flavodoxin] [RHEA:43604]
Step 6 of 6: 4-hydroxy-3-methylbut-2-enyl diphosphate reductase (EC 1.17.7.4). Genes: ispH (VITFI_CDS0545, A0A221KBA8)
  isopentenyl diphosphate + 2 oxidized [2Fe-2S]-[ferredoxin] + H2O = (2E)-4-hydroxy-3-methylbut-2-enyl diphosphate + 2 reduced [2Fe-2S]-[ferredoxin] + 2 H(+) [RHEA:24488]
  dimethylallyl diphosphate + 2 oxidized [2Fe-2S]-[ferredoxin] + H2O = (2E)-4-hydroxy-3-methylbut-2-enyl diphosphate + 2 reduced [2Fe-2S]-[ferredoxin] + 2 H(+) [RHEA:24825]

Pathway: isopentenyl diphosphate biosynthesis via DXP pathway (isoprenoid biosynthesis) in Vitreoscilla filiformis.
